A KEGG organism pathway
Organism: Pyrgilauda ruficollis (rufous-necked snowfinch) (Eukaryotes > Animals > Birds > Passeriformes)
Derived from the reference map by orthology, which does not show that the pathway is active here.

Interactions and regulation (reference wiring, genes placed by orthology)
- Key: -> activation, -| inhibition, => induced expression, =| repressed expression, --- binding, -+- dissociation, ..> indirect effect, -/- lost interaction, ... state change.
- CDC42 -> PARD6A/PARD6G/PARD6B
- PARD6A/PARD6G/PARD6B --- PALS1; PRKCI/PRKCZ
- PRKCI/PRKCZ --- AMOT/AMOTL2/AMOTL1
- PRKCI/PRKCZ -> PARD3; LLGL1/LLGL2 (phosphorylation)
- AMOT/AMOTL2/AMOTL1 -| ARHGAP17
- ARHGAP17 -| CDC42; RAC1
- PARD3 -| TIAM1
- TIAM1 -> RAC1
- LLGL1/LLGL2 --- DLG1; SCRIB
- PALS1 --- MPP4; PATJ; MPDZ
- PATJ --- AMOT/AMOTL2/AMOTL1
- MPDZ --- AMOT/AMOTL2/AMOTL1
- PPP2CB group (PPP2CB, PPP2CA, PPP2R1A, PPP2R2D, PPP2R2C, PPP2R2B, PPP2R2A) -| PRKCI/PRKCZ (dephosphorylation)
- NF2/121361698 [NF2] -| AMOT/AMOTL2/AMOTL1
- CLDN25 group (CLDN25, CLDN12, CLDN11, CLDN1, CLDN16, CLDN20, CLDN34, CLDN10, CLDN23, CLDN2, CLDN3, CLDN18, CLDN14, CLDN5, CLDN19, 121349699 [CLDN], 121360312 [CLDN], 121362954 [CLDN], 121362960 [CLDN], 121364045 [CLDN], 121365794 [CLDN]) --- CLDN25 group
- CLDN25 group --- TJP3; PARD3; TJP1
- TJP3 --- PATJ
- TJP1 --- TJAP1
- TJAP1 --- the complex of DLG3 + DLG2
- TJP1 --- CGN; CGNL1
- CGN -> GATA4
- CGN -| 121353520 [ARHGEF2]
- 121353520 [ARHGEF2] -> RHOA
- RHOA -> GATA4
- GATA4 => CLDN25 group
- CGNL1 -| 121353520 [ARHGEF2]
- 121359405 [OCLN] --- 121359405 [OCLN]
- 121359405 [OCLN] --- PARD3; TJP1
- JAM2/JAM3/121361886 [F11R] --- JAM2/JAM3/121361886 [F11R]
- JAM2/JAM3/121361886 [F11R] --- PARD3; TJP1
- POPDC1 --- POPDC1
- POPDC1 --- TJP1
- NEDD4/NEDD4L ubiquitinates DLG3
- MARVELD3/121358037 [MARVELD3] --- MARVELD3/121358037 [MARVELD3]
- MARVELD3/121358037 [MARVELD3] -| MAP3K1
- MAP3K1 -> MAPK8/MAPK9/MAPK10 (phosphorylation)
- MAPK8/MAPK9/MAPK10 -> JUN (phosphorylation)
- JUN => 121353407 [CD1]/121353412 [CD1]
- TJP1 -| YBX3
- CFTR --- TJP1; NHERF1
- NHERF1 --- EZR/RDX/MSN
- EZR/RDX/MSN --- ACTB/ACTG1/121365545 [ACTB_G1]
- HSPA4 -| TJP1
- the complex of SYMPK + YBX3 -> CCND1
- the complex of SYMPK + YBX3 => PCNA
- the complex of SYMPK + YBX3 =| ERBB2; 121357999 [RUNX1]
- Calcium cation -> MAP3K5
- MAP3K5 -> MAP2K7
- MAP2K7 -> MAPK8/MAPK9/MAPK10
- MAPK8/MAPK9/MAPK10 -> SRC
- SRC -> TJP1; 121359405 [OCLN] (phosphorylation)
- PRKCE -> EZR/RDX/MSN (phosphorylation)
- TJP1 --- CTTN/121355104 [CTTN]
- CGN --- ARHGEF18
- ARHGEF18 -> RHOA
- ARHGEF18 --- PATJ
- RHOA -> ROCK1/ROCK2
- ROCK1/ROCK2 -> MYL2
- CTTN/121355104 [CTTN] --- ACTR2 group (ACTR2, ACTR3, ACTR3B, ARPC5, ARPC5L, ARPC4, ARPC3, ARPC1A, ARPC1B, ARPC2); ACTB/ACTG1/121365545 [ACTB_G1]; WHAMM
- PPP2CB group -| 121359405 [OCLN] (dephosphorylation)
- the complex of ACTR2 group + ACTB/ACTG1/121365545 [ACTB_G1] + WHAMM --- ACTR2 group
- PARD3 -> PATJ
- 121353496 [RAB13] -| PRKACB
- IGSF5 --- IGSF5
- IGSF5 --- MAGI1
- MAGI1 --- SYNPO; ACTN1
- ACTN1 --- MICALL2
- MICALL2 --- RAB8A/RAB8B; 121353496 [RAB13]
- PRKCI/PRKCZ -| EPB41L4B (phosphorylation)
- PRKCI/PRKCZ --- PARD6A/PARD6G/PARD6B
- PRKCI/PRKCZ -> STK11 (phosphorylation)
- EPB41L4B -> ARHGEF18
- STK11 -> PRKAA1 group (PRKAA1, PRKAA2, PRKAB2, PRKAB1, PRKAG1, PRKAG3, PRKAG2, 121357718 [PRKAA]) (phosphorylation)
- STK11 -> ARHGEF18
- PRKAA1 group -> MYL2 (phosphorylation, indirect effect)
- MYL2 -> MYH11 group (MYH11, MYH10, MYH9, MYL9, 121361251 [MYL6], 121361255 [MYL6], 121359001 [MYL12], 121359002 [MYL12])
- ACTB/ACTG1/121365545 [ACTB_G1] --- SYNPO; ACTN1
- MARVELD2 --- MARVELD2
- MARVELD2 --- TJP1; TUBA8 group (TUBA8, 121353470 [TUBA], 121353700 [TUBA], 121355708 [TUBA], 121356789 [TUBA], 121357467 [TUBA], 121365437 [TUBA])
- TUBA8 group -> CDC42
- CDC42 -> WHAMM
- WHAMM --- ACTR2 group; ACTB/ACTG1/121365545 [ACTB_G1]
- ACTR2 group --- ACTB/ACTG1/121365545 [ACTB_G1]
- TJP1 --- TUBA8 group
- 121361886 [F11R] --- 121361886 [F11R]
- 121361886 [F11R] --- AFDN
- AFDN --- TJP1/TJP2; RAP1A
- RAP1A -> ITGB1 (indirect effect)
- TJP1/TJP2 --- RAPGEF2
- RAPGEF2 -> RAP2C
- RAP2C -| RHOA
- 121361886 [F11R] --- RAPGEF6; TJP1/TJP2
- RAPGEF6 -> RAP1A

Genes
- PPP2R1A (121362083): serine/threonine-protein phosphatase 2A 65 kDa regulatory subunit A alpha isoform [K03456]
- PARD3 (121364306): partitioning defective protein 3 [K04237]
- PRKACB (121361926): cAMP-dependent protein kinase catalytic subunit beta isoform X1 [K04345; EC 2.7.11.11]
- RAP1A (121353155): ras-related protein Rap-1A [K04353]
- PPP2R2D (121350080): serine/threonine-protein phosphatase 2A 55 kDa regulatory subunit B delta isoform [K04354]
- PPP2R2C (121360962): protein phosphatase 2, regulatory subunit B, gamma [K04354]
- PPP2R2B (121365611): serine/threonine-protein phosphatase 2A 55 kDa regulatory subunit B beta isoform [K04354]
- PPP2R2A (121365978): serine/threonine-protein phosphatase 2A 55 kDa regulatory subunit B alpha isoform [K04354]
- PPP2CB (121349153): serine/threonine-protein phosphatase 2A catalytic subunit beta isoform [K04382; EC 3.1.3.16]
- PPP2CA (121361303): serine/threonine-protein phosphatase 2A catalytic subunit alpha isoform [K04382; EC 3.1.3.16]
- RAC1 (121350603): ras-related C3 botulinum toxin substrate 1 isoform X1 [K04392]
- CDC42 (121365792): cell division control protein 42 homolog [K04393]
- MAP3K1 (121355416): mitogen-activated protein kinase kinase kinase 1 isoform X1 [K04416; EC 2.7.11.25]
- MAP3K5 (121354869): mitogen-activated protein kinase kinase kinase 5 [K04426; EC 2.7.11.25]
- MAP2K7 (121359336): dual specificity mitogen-activated protein kinase kinase 7 [K04431; EC 2.7.12.2]
- MAPK8 (121350038): mitogen-activated protein kinase 8 isoform X1 [K04440; EC 2.7.11.24]
- MAPK9 (121361485): mitogen-activated protein kinase 9 isoform X1 [K04440; EC 2.7.11.24]
- MAPK10 (121365224): mitogen-activated protein kinase 10 isoform X1 [K04440; EC 2.7.11.24]
- JUN (121361966): transcription factor AP-1 [K04448]
- CCND1 (121349085): G1/S-specific cyclin-D1 [K04503]
- RHOA (121349586): transforming protein RhoA [K04513]
- ROCK1 (121359005): rho-associated protein kinase 1 isoform X1 [K04514; EC 2.7.11.39]
- PCNA (121357298): proliferating cell nuclear antigen [K04802]
- CACNA1D (121350165): voltage-dependent L-type calcium channel subunit alpha-1D [K04851]
- CFTR (121355836): cystic fibrosis transmembrane conductance regulator [K05031; EC 5.6.1.6]
- ERBB2 (121351120): receptor tyrosine-protein kinase erbB-2 isoform X1 [K05083; EC 2.7.10.1]
- MAGI1 (121352075): atrophin-1 interacting protein 3 (BAI1-associated protein 1) [K05631]
- ACTB (121350746): actin, cytoplasmic 1 [K05692]
- ACTG1 (121363408): actin, cytoplasmic 2 [K05692]
- 121365545: actin, cytoplasmic type 5 [K05692]
- ACTN1 (121349449): alpha-actinin-1 isoform X1 [K05699]
- TJP1 (121354273): tight junction protein ZO-1 isoform X1 [K05701]
- AFDN (121353955): afadin [K05702]
- SRC (121359688): proto-oncogene tyrosine-protein kinase Src [K05704; EC 2.7.10.2]
- ITGB1 (121364220): integrin beta-1 isoform X1 [K05719]
- TIAM1 (121349718): T-lymphoma invasion and metastasis-inducing protein 1 [K05731]
- ARPC5 (121360101): actin-related protein 2/3 complex subunit 5 isoform X1 [K05754]
- ARPC5L (121362387): actin-related protein 2/3 complex subunit 5-like protein isoform X1 [K05754]
- ARPC4 (121350142): actin-related protein 2/3 complex subunit 4 [K05755]
- ARPC3 (121365031): actin-related protein 2/3 complex subunit 3 [K05756]
- ARPC1A (121350757): actin-related protein 2/3 complex subunit 1A [K05757]
- ARPC1B (121350759): actin-related protein 2/3 complex subunit 1B [K05757]
- ARPC2 (121356556): actin-related protein 2/3 complex subunit 2 [K05758]
- RDX (121364141): radixin isoform X1 [K05762]
- MSN (121363071): moesin isoform X1 [K05763]
- PRKCI (121353758): protein kinase C iota type isoform X1 [K06069; EC 2.7.11.13]
- CLDN25 (121348541): claudin [K06087]
- 121349699: claudin [K06087]
- CLDN12 (121352980): claudin [K06087]
- CLDN11 (121353726): claudin [K06087]
- CLDN1 (121353808): claudin [K06087]
- CLDN16 (121353814): claudin [K06087]
- CLDN20 (121354899): claudin [K06087]
- CLDN34 (121356280): claudin [K06087]
- CLDN10 (121359376): claudin [K06087]
- 121360312: claudin [K06087]
- CLDN23 (121360371): claudin [K06087]
- CLDN2 (121362836): claudin [K06087]
- 121362954: claudin [K06087]
- CLDN3 (121362955): claudin [K06087]
- 121362960: claudin [K06087]
- 121364045: claudin [K06087]
- CLDN18 (121364080): claudin [K06087]
- CLDN14 (121364486): claudin [K06087]
- CLDN5 (121364934): claudin [K06087]
- 121365794: claudin [K06087]
- CLDN19 (121365795): claudin [K06087]
- 121359405: occludin [K06088]
- 121361886: junctional adhesion molecule A-like [K06089]
- PALS1 (121349428): MAGUK p55 subfamily member 5 [K06091]
- PATJ (121362046): InaD-like protein [K06092]
- PARD6A (121348848): partitioning defective 6 homolog alpha isoform X1 [K06093]
- PARD6G (121358483): partitioning defective 6 homolog gamma [K06093]
- PARD6B (121359547): partitioning defective 6 homolog beta isoform X1 [K06093]
- LLGL1 (121350706): lethal(2) giant larvae protein [K06094]
- LLGL2 (121363811): lethal(2) giant larvae protein [K06094]
- MPDZ (121363325): multiple PDZ domain protein [K06095]
- TJP3 (121352377): tight junction protein 3 [K06097]
- TJP2 (121363327): tight junction protein 2 [K06098]
- YBX3 (121352097): Y-box-binding protein 3 isoform X1 [K06099]
- SYMPK (121363696): symplekin [K06100]
- CGN (121358967): cingulin [K06102]
- AMOTL2 (121364010): angiomotin like [K06104]
- AMOTL1 (121364203): angiomotin like [K06104]
- TJAP1 (121358647): tight junction protein 4 [K06105]
- CTTN (121349082): src substrate cortactin isoform X1 [K06106]
- 121355104: hematopoietic lineage cell-specific protein-like isoform X1 [K06106]
- 121353496: Ras-related protein Rab-13 [K06109]
- 121353407: T-cell surface glycoprotein CD1b-3-like isoform X1 [K06448]
- 121353412: antigen-presenting glycoprotein CD1d-like [K06448]
- JAM2 (121353424): junctional adhesion molecule B isoform X1 [K06735]
- JAM3 (121360618): junctional adhesion molecule 3 [K06785]
- IGSF5 (121364480): junctional adhesion molecule 4 [K06786]
- PRKAA1 (121356199): 5'-AMP-activated protein kinase catalytic subunit alpha-1 [K07198; EC 2.7.11.31]
- 121357718: 5'-AMP-activated protein kinase catalytic subunit alpha-1-like isoform X1 [K07198; EC 2.7.11.31]
- PRKAA2 (121361990): 5'-AMP-activated protein kinase catalytic subunit alpha-2 isoform X1 [K07198; EC 2.7.11.31]
- PRKAB2 (121359825): 5'-AMP-activated protein kinase, regulatory beta subunit [K07199]
- PRKAB1 (121365032): 5'-AMP-activated protein kinase, regulatory beta subunit [K07199]
- PRKAG1 (121356313): 5'-AMP-activated protein kinase, regulatory gamma subunit [K07200]
- PRKAG3 (121356765): 5'-AMP-activated protein kinase, regulatory gamma subunit [K07200]
- PRKAG2 (121363728): 5'-AMP-activated protein kinase, regulatory gamma subunit [K07200]
- STK11 (121361588): serine/threonine-protein kinase STK11 [K07298; EC 2.7.11.1]
- 121353470: tubulin alpha-1B chain-like [K07374]
- 121353700: tubulin alpha-3 chain-like isoform X1 [K07374]
- 121355708: tubulin alpha-3 chain [K07374]
- 121356789: tubulin alpha-5 chain [K07374]
- 121357467: tubulin alpha-1A chain [K07374]
- TUBA8 (121362665): tubulin alpha-8 chain isoform X1 [K07374]
- 121365437: tubulin alpha-8 chain [K07374]
- RAP2C (121363018): Ras-related protein Rap-2C [K07839]
- RAB8A (121349891): ras-related protein Rab-8A [K07901]
- RAB8B (121354356): Ras-related protein Rab-8B [K07902]
- EZR (121354894): ezrin [K08007]
- RAPGEF2 (121360217): rap guanine nucleotide exchange factor 2 isoform X1 [K08018]
- RAPGEF6 (121361276): Rap guanine nucleotide exchange factor 6 [K08020]
- 121357999: runt-related transcription factor 1 [K08367]
- GATA4 (121360820): GATA-binding protein 4 [K09183]
- HSPA4 (121365577): heat shock 70kDa protein 4 [K09489]
- MYL2 (121365012): myosin regulatory light chain 2, ventricular/cardiac muscle isoform isoform X1 [K10351]
- MYH11 (121350931): myosin-11 isoform X1 [K10352]
- MYH10 (121354185): myosin-10 [K10352]
- MYH9 (121361069): myosin-9 [K10352]
- NEDD4 (121354369): E3 ubiquitin-protein ligase NEDD4 isoform X1 [K10591; EC 2.3.2.26]
- DLG2 (121362288): discs large protein 2 [K12075]
- DLG1 (121357932): disks large homolog 1 [K12076]
- 121361251: myosin light polypeptide 6-like [K12751]
- 121361255: myosin light polypeptide 6-like [K12751]
- MYL9 (121365900): myosin regulatory light polypeptide 9 [K12755]
- 121359001: myosin regulatory light chain 2, smooth muscle minor isoform isoform X1 [K12757]
- 121359002: myosin regulatory light chain 2, smooth muscle minor isoform-like [K12757]
- 121353520: Rho guanine nucleotide exchange factor 2 [K12791]
- NEDD4L (121355722): E3 ubiquitin-protein ligase NEDD4-like isoform X1 [K13305; EC 2.3.2.26]
- NHERF1 (121363836): sodium/hydrogen exchange regulatory cofactor NHE-RF1 [K13365]
- SCRIB (121356147): protein scribble [K16175]
- 121361698: merlin-like [K16684]
- NF2 (121365070): merlin isoform X1 [K16684]
- AMOT (121362808): angiomotin [K16819]
- ACTR2 (121358561): actin-related protein 2 isoform X1 [K17260]
- MARVELD2 (121363757): MARVEL domain-containing protein 2 [K17291]
- ROCK2 (121359156): rho-associated protein kinase 2 isoform X1 [K17388; EC 2.7.11.39]
- PRKCE (121358709): protein kinase C epsilon type [K18050; EC 2.7.11.13]
- ACTR3 (121356634): actin-related protein 3 isoform X1 [K18584]
- ACTR3B (121365217): actin-related protein 3B [K18584]
- PRKCZ (121351477): protein kinase C zeta type isoform X1 [K18952; EC 2.7.11.13]
- WHAMM (121354286): WASP homolog-associated protein with actin, membranes and microtubules [K20479]
- ARHGAP17 (121365812): Rho GTPase-activating protein 17 [K20638]
- ARHGEF18 (121360688): A-kinase anchor protein 18 [K21066]
- MICALL2 (121350892): MICAL-like protein 2 [K21068]
- DLG3 (121363253): discs large protein 3 [K21098]
- 121358037: MARVEL domain-containing protein 3 [K21099]
- MARVELD3 (121362922): MARVEL domain-containing protein 3 [K21099]
- POPDC1 (121359207): blood vessel epicardial substance [K21108]
- MPP4 (121356404): MAGUK p55 subfamily member 4 [K21109]
- CGNL1 (121354440): cingulin-like protein 1 [K21110]
- EPB41L4B (121362027): band 4.1-like protein 4B [K21111]
- SYNPO (121361474): synaptopodin [K21112]

This pathway is Tight junction - Pyrgilauda ruficollis (rufous-necked snowfinch).
KEGG pathway pruf04530
Class: Cellular Processes > Cellular community - eukaryotes

Tight junctions (TJs) are essential for establishing a selectively permeable barrier to diffusion through the paracellular space between neighboring cells. TJs are composed of at least three types of transmembrane protein -occludin, claudin and junctional adhesion molecules (JAMs)- and a cytoplasmic 'plaque' consisting of many different proteins that form large complexes. These are proposed to be involved in junction assembly, barrier regulation, cell polarity, gene transcription, and other pathways.
